Regulon: Carubv10008876m.g targets
Species: Capsella rubella
Database: PlantRegMap
Method: promoter scan with the factor's binding motif, no further support

Genes with the motif in their promoter (297):
Carubv10000045m.g, Carubv10000137m.g, Carubv10000179m.g, Carubv10000278m.g, Carubv10000464m.g, Carubv10000537m.g, Carubv10000613m.g, Carubv10000643m.g, Carubv10000662m.g, Carubv10001147m.g, Carubv10001265m.g, Carubv10001682m.g, Carubv10001690m.g, Carubv10001933m.g, Carubv10002068m.g, Carubv10002229m.g, Carubv10002271m.g, Carubv10002331m.g, Carubv10002343m.g, Carubv10002373m.g, Carubv10002563m.g, Carubv10002624m.g, Carubv10002772m.g, Carubv10002787m.g, Carubv10002821m.g,
Carubv10002876m.g, Carubv10002952m.g, Carubv10003003m.g, Carubv10003130m.g, Carubv10003253m.g, Carubv10003626m.g, Carubv10003760m.g, Carubv10003838m.g, Carubv10003942m.g, Carubv10003943m.g, Carubv10003944m.g, Carubv10003945m.g, Carubv10004013m.g, Carubv10004021m.g, Carubv10004038m.g, Carubv10004168m.g, Carubv10004218m.g, Carubv10004349m.g, Carubv10004739m.g, Carubv10004911m.g, Carubv10005048m.g, Carubv10005279m.g, Carubv10005300m.g, Carubv10005323m.g, Carubv10005338m.g,
Carubv10005475m.g, Carubv10005656m.g, Carubv10005707m.g, Carubv10005736m.g, Carubv10005774m.g, Carubv10005812m.g, Carubv10005853m.g, Carubv10006188m.g, Carubv10006202m.g, Carubv10006245m.g, Carubv10006427m.g, Carubv10006471m.g, Carubv10006680m.g, Carubv10006794m.g, Carubv10007019m.g, Carubv10007088m.g, Carubv10007180m.g, Carubv10007218m.g, Carubv10007245m.g, Carubv10007279m.g, Carubv10007293m.g, Carubv10007371m.g, Carubv10007427m.g, Carubv10007502m.g, Carubv10007517m.g,
Carubv10007623m.g, Carubv10007738m.g, Carubv10007851m.g, Carubv10008034m.g, Carubv10008039m.g, Carubv10008123m.g, Carubv10008200m.g, Carubv10008283m.g, Carubv10008303m.g, Carubv10008326m.g, Carubv10008453m.g, Carubv10008500m.g, Carubv10008646m.g, Carubv10008703m.g, Carubv10008812m.g, Carubv10009021m.g, Carubv10009198m.g, Carubv10009385m.g, Carubv10009440m.g, Carubv10009596m.g, Carubv10009666m.g, Carubv10009885m.g, Carubv10009926m.g, Carubv10009977m.g, Carubv10010029m.g,
Carubv10010151m.g, Carubv10010157m.g, Carubv10010196m.g, Carubv10010200m.g, Carubv10010323m.g, Carubv10010465m.g, Carubv10010903m.g, Carubv10011305m.g, Carubv10011352m.g, Carubv10011506m.g, Carubv10011541m.g, Carubv10011675m.g, Carubv10011696m.g, Carubv10011722m.g, Carubv10011779m.g, Carubv10012019m.g, Carubv10012027m.g, Carubv10012036m.g, Carubv10012206m.g, Carubv10012239m.g, Carubv10012280m.g, Carubv10012290m.g, Carubv10012351m.g, Carubv10012448m.g, Carubv10012527m.g,
Carubv10012841m.g, Carubv10012854m.g, Carubv10013231m.g, Carubv10013296m.g, Carubv10013377m.g, Carubv10013397m.g, Carubv10013897m.g, Carubv10013944m.g, Carubv10013991m.g, Carubv10014052m.g, Carubv10014271m.g, Carubv10014311m.g, Carubv10014358m.g, Carubv10014368m.g, Carubv10014377m.g, Carubv10014415m.g, Carubv10014429m.g, Carubv10014459m.g, Carubv10014707m.g, Carubv10015092m.g, Carubv10015118m.g, Carubv10015197m.g, Carubv10015247m.g, Carubv10015412m.g, Carubv10015718m.g,
Carubv10015867m.g, Carubv10015878m.g, Carubv10015895m.g, Carubv10015899m.g, Carubv10015937m.g, Carubv10016030m.g, Carubv10016134m.g, Carubv10016282m.g, Carubv10016352m.g, Carubv10016408m.g, Carubv10016417m.g, Carubv10016506m.g, Carubv10016727m.g, Carubv10016743m.g, Carubv10016775m.g, Carubv10016786m.g, Carubv10016788m.g, Carubv10016840m.g, Carubv10016854m.g, Carubv10016982m.g, Carubv10017045m.g, Carubv10017148m.g, Carubv10017459m.g, Carubv10017479m.g, Carubv10017491m.g,
Carubv10017660m.g, Carubv10017717m.g, Carubv10017754m.g, Carubv10017917m.g, Carubv10017951m.g, Carubv10017952m.g, Carubv10018085m.g, Carubv10018201m.g, Carubv10018287m.g, Carubv10018400m.g, Carubv10018431m.g, Carubv10018445m.g, Carubv10018476m.g, Carubv10018532m.g, Carubv10018681m.g, Carubv10018732m.g, Carubv10018775m.g, Carubv10018800m.g, Carubv10018843m.g, Carubv10018890m.g, Carubv10018916m.g, Carubv10019006m.g, Carubv10019013m.g, Carubv10019104m.g, Carubv10019246m.g,
Carubv10019305m.g, Carubv10019310m.g, Carubv10019406m.g, Carubv10019754m.g, Carubv10019756m.g, Carubv10019944m.g, Carubv10020002m.g, Carubv10020018m.g, Carubv10020491m.g, Carubv10020548m.g, Carubv10020732m.g, Carubv10020877m.g, Carubv10020879m.g, Carubv10020920m.g, Carubv10021012m.g, Carubv10021089m.g, Carubv10021273m.g, Carubv10021354m.g, Carubv10021451m.g, Carubv10021487m.g, Carubv10021519m.g, Carubv10021521m.g, Carubv10021548m.g, Carubv10021566m.g, Carubv10021600m.g,
Carubv10021606m.g, Carubv10021615m.g, Carubv10021685m.g, Carubv10021748m.g, Carubv10021835m.g, Carubv10022084m.g, Carubv10022227m.g, Carubv10022291m.g, Carubv10022386m.g, Carubv10022401m.g, Carubv10022414m.g, Carubv10022501m.g, Carubv10022751m.g, Carubv10022976m.g, Carubv10023079m.g, Carubv10023099m.g, Carubv10023245m.g, Carubv10023406m.g, Carubv10023412m.g, Carubv10023501m.g, Carubv10023677m.g, Carubv10023695m.g, Carubv10023771m.g, Carubv10023870m.g, Carubv10023965m.g,
Carubv10024086m.g, Carubv10024121m.g, Carubv10024125m.g, Carubv10024268m.g, Carubv10024294m.g, Carubv10024593m.g, Carubv10024697m.g, Carubv10024705m.g, Carubv10024780m.g, Carubv10024808m.g, Carubv10024828m.g, Carubv10024964m.g, Carubv10025040m.g, Carubv10025081m.g, Carubv10025155m.g, Carubv10025187m.g, Carubv10025391m.g, Carubv10025423m.g, Carubv10025433m.g, Carubv10025563m.g, Carubv10025718m.g, Carubv10025776m.g, Carubv10025921m.g, Carubv10025960m.g, Carubv10025990m.g,
Carubv10026008m.g, Carubv10026034m.g, Carubv10026060m.g, Carubv10026066m.g, Carubv10026149m.g, Carubv10026469m.g, Carubv10026556m.g, Carubv10026913m.g, Carubv10026996m.g, Carubv10027184m.g, Carubv10027248m.g, Carubv10027325m.g, Carubv10027657m.g, Carubv10027676m.g, Carubv10027727m.g, Carubv10027956m.g, Carubv10027966m.g, Carubv10028114m.g, Carubv10028137m.g, Carubv10028164m.g, Carubv10028299m.g, Carubv10028634m.g
